A KEGG organism pathway
Organism: Caenorhabditis briggsae (nematode) (Eukaryotes > Animals > other Ecdysozoa > Nematodes)
Genes are placed on KEGG's reference pathway by orthology. The organism may not use every step.

[Reactions]
Sulfate <=> Adenylyl sulfate. ATP + Sulfate <=> Diphosphate + Adenylyl sulfate (R00529, EC 2.7.7.4). Catalysed by 3'-phosphoadenosine 5'-phosphosulfate synthase: Cbr-pps-1 (CBG_03405).
Adenylyl sulfate => 3'-Phosphoadenylyl sulfate. ATP + Adenylyl sulfate <=> ADP + 3'-Phosphoadenylyl sulfate (R00509, EC 2.7.1.25). Catalysed by 3'-phosphoadenosine 5'-phosphosulfate synthase: Cbr-pps-1.
O-Acetyl-L-serine + Hydrogen sulfide => L-Cysteine. O-Acetyl-L-serine + Hydrogen sulfide <=> L-Cysteine + Acetate (R00897, EC 2.5.1.47). Catalysed by cysteine synthase: Cbr-cysl-2 (CBG_00986), Cbr-cysl-1 (CBG_01953), CBG_10434, CBG_25013.
3'-Phosphoadenylyl sulfate => Adenylyl sulfate. 3'-Phosphoadenylyl sulfate + H2O <=> Adenylyl sulfate + Orthophosphate (R00508, EC 3.1.3.7). Catalysed by 3'(2'), 5'-bisphosphate nucleotidase: Cbr-tag-231 (CBG_03681); Golgi-resident PAP phosphatase: CBG_13639.
Sulfite => Sulfate. Sulfite + Oxygen + H2O <=> Sulfate + Hydrogen peroxide (R00533, EC 1.8.3.1). Catalysed by sulfite oxidase: Cbr-suox-1 (CBG_07713).
Hydrogen sulfide => S-Sulfanylglutathione. Hydrogen sulfide + Glutathione + Quinone <=> S-Sulfanylglutathione + Hydroquinone (R11929, EC 1.8.5.8). Catalysed by eukaryotic sulfide quinone oxidoreductase: CBG_18746, CBG_18748.
S-Sulfanylglutathione => Sulfite. S-Sulfanylglutathione + Oxygen + H2O <=> Glutathione + Sulfite (R08678, EC 1.13.11.18). Catalysed by sulfur dioxygenase: Cbr-ethe-1 (CBG_20009).
Methanethiol => Hydrogen sulfide. Methanethiol + Oxygen + H2O <=> Hydrogen sulfide + Formaldehyde + Hydrogen peroxide (R01851, EC 1.8.3.4). Catalysed by methanethiol oxidase: CBG_18761.
Thiosulfate => Sulfite. Thiosulfate + Cyanide ion <=> Sulfite + Thiocyanate (R01931, EC 2.8.1.1). Catalysed by thiosulfate/3-mercaptopyruvate sulfurtransferase: CBG_23257, CBG_23259.

This pathway is Sulfur metabolism - Caenorhabditis briggsae (nematode).
KEGG pathway cbr00920
Class: Metabolism > Energy metabolism
